L-phenylalanine degradation in Drosophila busckii

Class: Amino-acid degradation. Proteins placed by automatic annotation (unreviewed entries).

Sub-pathway: acetoacetate and fumarate from L-phenylalanine
Step 2 of 6: tyrosine transaminase (EC 2.6.1.5); aromatic-amino-acid transaminase (EC 2.6.1.57). Genes: Dbus_chrXg1143 (A0A0M4F9N2)
  L-tyrosine + 2-oxoglutarate = 3-(4-hydroxyphenyl)pyruvate + L-glutamate [RHEA:15093]
Step 4 of 6: homogentisate 1,2-dioxygenase (EC 1.13.11.5). Genes: Dbus_chr2Lg1386 (A0A0M4EAB4)
  homogentisate + O2 = 4-maleylacetoacetate + H(+) [RHEA:15449]
Step 5 of 6: maleylacetoacetate isomerase (EC 5.2.1.2). Genes: Dbus_chr3Rg2436 (A0A0M5J2F7)
  4-maleylacetoacetate = 4-fumarylacetoacetate [RHEA:14817]
Step 5 of 6: maleylacetoacetate isomerase (EC 5.2.1.2); glutathione transferase (EC 2.5.1.18). Genes: Dbus_chr3Rg2434 (A0A0M4EKG2)
  4-maleylacetoacetate = 4-fumarylacetoacetate [RHEA:14817]
  RX + glutathione = an S-substituted glutathione + a halide anion + H(+) [RHEA:16437]
Step 6 of 6: fumarylacetoacetase (EC 3.7.1.2). Genes: Dbus_chr3Lg193 (A0A0M4EFI9)
  4-fumarylacetoacetate + H2O = acetoacetate + fumarate + H(+) [RHEA:10244]
